A KEGG organism pathway
Organism: Gluconobacter frateurii (Prokaryotes > Bacteria > Alphaproteobacteria > Gluconobacter)
Genes are placed on KEGG's reference pathway by orthology. The organism may not use every step.

[Reaction sequence 1]
1. Malonyl-[acyl-carrier protein] => Malonyl-[acp] methyl ester. S-Adenosyl-L-methionine + Malonyl-[acyl-carrier protein] <=> S-Adenosyl-L-homocysteine + Malonyl-[acp] methyl ester (R09543, EC 2.1.1.197). Catalysed by malonyl-CoA O-methyltransferase: MKW11_03885.
2. Malonyl-[acp] methyl ester => 3-Ketoglutaryl-[acp] methyl ester. Malonyl-[acp] methyl ester + Malonyl-[acyl-carrier protein] <=> 3-Ketoglutaryl-[acp] methyl ester + CO2 + Acyl-carrier protein (R10115, EC 2.3.1.179). Catalysed by 3-oxoacyl-[acyl-carrier-protein] synthase II: fabF (MKW11_10580).
3. 3-Ketoglutaryl-[acp] methyl ester => 3-Hydroxyglutaryl-[acp] methyl ester. 3-Ketoglutaryl-[acp] methyl ester + NADPH + H+ <=> 3-Hydroxyglutaryl-[acp] methyl ester + NADP+ (R10116, EC 1.1.1.100). Catalysed by 3-oxoacyl-[acyl-carrier protein] reductase: MKW11_02890, MKW11_03545, fabG (MKW11_10570).
4. 3-Hydroxyglutaryl-[acp] methyl ester => Enoylglutaryl-[acp] methyl ester. 3-Hydroxyglutaryl-[acp] methyl ester <=> Enoylglutaryl-[acp] methyl ester + H2O (R10117, EC 4.2.1.59). Catalysed by 3-hydroxyacyl-[acyl-carrier-protein] dehydratase: fabZ (MKW11_09135).
5. Enoylglutaryl-[acp] methyl ester => Glutaryl-[acp] methyl ester. Enoylglutaryl-[acp] methyl ester + NADPH + H+ <=> Glutaryl-[acp] methyl ester + NADP+ (R10118, EC 1.3.1.10). Catalysed by enoyl-[acyl-carrier protein] reductase I: fabI (MKW11_10295).
6. Glutaryl-[acp] methyl ester => 3-Ketopimeloyl-[acp] methyl ester. Glutaryl-[acp] methyl ester + Malonyl-[acyl-carrier protein] <=> 3-Ketopimeloyl-[acp] methyl ester + CO2 + Acyl-carrier protein (R10119, EC 2.3.1.179). Catalysed by 3-oxoacyl-[acyl-carrier-protein] synthase II: fabF.
7. 3-Ketopimeloyl-[acp] methyl ester => 3-Hydroxypimeloyl-[acp] methyl ester. 3-Ketopimeloyl-[acp] methyl ester + NADPH + H+ <=> 3-Hydroxypimeloyl-[acp] methyl ester + NADP+ (R10120, EC 1.1.1.100). Catalysed by 3-oxoacyl-[acyl-carrier protein] reductase: MKW11_02890, MKW11_03545, fabG.
8. 3-Hydroxypimeloyl-[acp] methyl ester => Enoylpimeloyl-[acp] methyl ester. 3-Hydroxypimeloyl-[acp] methyl ester <=> Enoylpimeloyl-[acp] methyl ester + H2O (R10121, EC 4.2.1.59). Catalysed by 3-hydroxyacyl-[acyl-carrier-protein] dehydratase: fabZ.
9. Enoylpimeloyl-[acp] methyl ester => Pimeloyl-[acyl-carrier protein] methyl ester. Enoylpimeloyl-[acp] methyl ester + NADPH + H+ <=> Pimeloyl-[acyl-carrier protein] methyl ester + NADP+ (R10122, EC 1.3.1.10). Catalysed by enoyl-[acyl-carrier protein] reductase I: fabI.
10. Pimeloyl-[acyl-carrier protein] methyl ester => Pimeloyl-[acyl-carrier protein]. Pimeloyl-[acyl-carrier protein] methyl ester + H2O <=> Pimeloyl-[acyl-carrier protein] + Methanol (R09725, EC 3.1.1.85). Catalysed by pimeloyl-[acyl-carrier protein] methyl ester esterase: MKW11_03880.

[Reaction sequence 2 (genes listed for only part of it)]
1. Pimeloyl-[acyl-carrier protein] => 8-Amino-7-oxononanoate. Pimeloyl-[acyl-carrier protein] + L-Alanine <=> 8-Amino-7-oxononanoate + Acyl-carrier protein + CO2 (R10124, EC 2.3.1.47). Catalysed by 8-amino-7-oxononanoate synthase: MKW11_03875, MKW11_10650.
2. New starting compound: Pimeloyl-CoA => 8-Amino-7-oxononanoate. Pimeloyl-CoA + L-Alanine <=> 8-Amino-7-oxononanoate + CoA + CO2 (R03210, EC 2.3.1.47). Catalysed by 8-amino-7-oxononanoate synthase: MKW11_03875, MKW11_10650.
3. 8-Amino-7-oxononanoate => 7,8-Diaminononanoate. S-Adenosyl-L-methionine + 8-Amino-7-oxononanoate <=> S-Adenosyl-4-methylthio-2-oxobutanoate + 7,8-Diaminononanoate (R03231, EC 2.6.1.62). Catalysed by adenosylmethionine---8-amino-7-oxononanoate aminotransferase: MKW11_03870.
4. 7,8-Diaminononanoate => Dethiobiotin. Reaction R03182. No gene is listed for this step.
5. Dethiobiotin => Biotin. Dethiobiotin + Sulfur donor + 2 S-Adenosyl-L-methionine + 2 e- + 2 H+ <=> Biotin + 2 L-Methionine + 2 5'-Deoxyadenosine (R01078, EC 2.8.1.6). Catalysed by biotin synthase: bioB (MKW11_10520).

[Further reactions]
Biotin => Biotinyl-5'-AMP. ATP + Biotin <=> Diphosphate + Biotinyl-5'-AMP (R01074, EC 6.3.4.15). Catalysed by BirA family transcriptional regulator, biotin operon repressor / biotin---[acetyl-CoA-carboxylase] ligase: MKW11_00465.
Biotinyl-5'-AMP => Holo-[carboxylase]. Biotinyl-5'-AMP + Apo-[carboxylase] <=> AMP + Holo-[carboxylase] (R05145, EC 6.3.4.15). Catalysed by BirA family transcriptional regulator, biotin operon repressor / biotin---[acetyl-CoA-carboxylase] ligase: MKW11_00465.

This pathway is Biotin metabolism - Gluconobacter frateurii.
KEGG pathway gfa00780
Class: Metabolism > Metabolism of cofactors and vitamins

[Modules complete in this genome]
Pimeloyl-ACP biosynthesis, BioC-BioH pathway, malonyl-ACP => pimeloyl-ACP (M00572)
